TCA cycle in Barrientosiimonas endolithica NBRC 110608

Genome GCF_030296655.1 (Actinomycetota); 13 of 16 orthologous groups present.

- GltA, Citrate synthase (COG0372; EC 2.3.3.16): QUE40_RS03660 (WP_142004461.1, 430 aa), QUE40_RS06395 (WP_289232637.1, 384 aa), QUE40_RS06405 (WP_289232638.1, 397 aa), QUE40_RS08070 (WP_289232829.1, 394 aa)
- AcnA, Aconitase A (COG1048; EC 4.2.1.3): QUE40_RS07095 (WP_289232719.1, 894 aa)
- Icd, Isocitrate dehydrogenase (COG0538; EC 1.1.1.42): QUE40_RS13150 (WP_142006116.1, 405 aa)
- LeuB, Isocitrate dehydrogenase (COG0473; EC 1.1.1.42): QUE40_RS04840 (WP_142004644.1, 351 aa)
- SucA, 2-oxoglutarate dehydrogenase complex, dehydrogenase (E1) component (COG0567; EC 1.2.4.2): QUE40_RS04195 (WP_142004541.1, 1381 aa)
- SucD, Succinyl-CoA synthetase, alpha subunit (COG0074; EC 6.2.1.5): QUE40_RS13295 (WP_289231283.1, 296 aa)
- SucC, Succinyl-CoA synthetase, beta subunit (COG0045; EC 6.2.1.5): QUE40_RS13300 (WP_142006166.1, 390 aa)
- SdhA, Succinate dehydrogenase, flavoprotein subunit (COG1053; EC 1.3.5.1): QUE40_RS12960 (WP_142006042.1, 659 aa)
- SdhB/FrdB, Succinate dehydrogenase, Fe-S protein subunit (COG0479; EC 1.3.5.1): QUE40_RS12955 (WP_142006040.1, 246 aa)
- TtdA, Fumarate hydratase class I, N-terminal domain (COG1951; EC 4.2.1.2): QUE40_RS03350 (WP_289232315.1, 568 aa)
- FumA, Fumarate hydratase class I, C-terminal domain (COG1838; EC 4.2.1.2): QUE40_RS03350 (WP_289232315.1, 568 aa)
- FumC, Fumarase hydratase, class II (COG0114; EC 4.2.1.2): QUE40_RS13665 (WP_289231322.1, 469 aa)
- Mdh, Malate dehydrogenase (COG0039; EC 1.1.1.37): QUE40_RS13245 (WP_289231276.1, 329 aa)
Not found in this genome: AcnB (COG1049), IcdM (COG2838), AllD (COG2055)
